Vedolizumab therapy for inflammatory bowel disease
Rattus norvegicus pathway, WikiPathways WP5512
This pathway was inferred from Homo sapiens pathway WP5512.gpml (WP5512_r140911) with a 100.0% conversion rate.
Classified as: inflammatory bowel disease; ulcerative colitis; endothelial cell of vascular tree; Crohn's disease; lymphocyte

"Vedolizumab is a humanized monoclonal antibody with a predominantly gastrointestinal effect. It specifically inhibits leucocyte integrin α4β7, thus preventing its interaction with mucosal vascular addressin cell adhesion molecule 1 (MAdCAM-1), which is involved in the migration of lymphocytes from the blood stream to the intestinal tissue. Vedolizumab is indicated in the treatment of moderate to severe active Crohn's disease and ulcerative colitis in adult patients with poor response, loss of response, or intolerance to conventional treatment or to tumour necrosis factor alpha (TNF-α) antagonists."  Inspired by Figure 1 in https://pubmed.ncbi.nlm.nih.gov/31470005/.  Vedolizumab is also known by its trade name, Entyvio.

Interactions (the order is not curated; it follows the arrows of the diagram):
1. Vedolizumab binds Itga4:Itgb7 complex
2. Vedolizumab inhibits Adhesion and activation [nucleus]
3. Vedolizumab inhibits Migration to intestinal mucosa [nucleus]
4. Madcam1 binds Itga4:Itgb7 complex
5. Sele binds Selplg [nucleus]
6. Vcam1 [nucleus] binds Itga4:Itgb1 complex
7. Icam1 binds Itga2:Itgb2 complex

Also drawn, without a connecting line: Selplg; Selplg [nucleus]; Sele

Genes and proteins (10): Itga4, Itgb7, Itgb1, Itga2, Itgb2, Selplg, Sele, Icam1, Vcam1, Madcam1

Metabolites: Vedolizumab (DrugBank DB09033)

Diagram labels: Intestinal tissue; Blood stream; Capture; Rolling; Lymphocyte; Vascular endothelium; Vascular endothelial cell
References:
- Eugeni Domenecha et al. (2016) Efficacy and safety of vedolizumab in the treatment of ulcerative colitis Gastroenterologia y Hepatologia.